4 hydroxyphenylacetate catabolism in Photobacterium jeanii R 40508
Subsystem of EMBL GEMs Photobacterium jeanii R 40508, a genome-scale metabolic model of Photobacterium jeanii R 40508. It holds 8 reactions and 2 genes.
The model file names no subsystems; reactions are grouped by the subsystem or pathway that their identifiers have in BiGG, VMH, KEGG or MetaCyc, so a group may be only a fragment of its pathway.

- FADH2 + O2 + 4-Hydroxyphenylacetate => FAD + H2O + 3-4-Dihydroxyphenylacetate in the cytosol. 4 hydroxyphenylacetate 3 monooxygenase FADH2 (EC 1.14.14.9), encoded by WP_068336275.1.
- O2 + 3-4-Dihydroxyphenylacetate => H+ + 2-Hydroxy-5-carboxymethylmuconate-Semialdehyde in the cytosol. 3 4 dihydroxyphenylacetate 2 3 dioxygenase (EC 1.13.11.15), no gene assigned.
- H2O + NAD+ + 2-Hydroxy-5-carboxymethylmuconate-Semialdehyde => 2 H+ + NADH + 5-Carboxymethyl-2-hydroxymuconate in the cytosol. 4 carboxy 2 hydroxymuconate 6 semialdehyde dehydrogenase (EC 1.2.1.60), no gene assigned.
- 5-Carboxymethyl-2-hydroxymuconate => 5-Carboxy-2-oxohept-3-enedioate in the cytosol. 5 carboxymethyl 2 hydroxymuconate delta isomerase (EC 5.3.3.10), encoded by WP_068330531.1.
- H+ + 5-Carboxy-2-oxohept-3-enedioate => CO2 + 2-Hydroxyhepta-2-4-dienedioate in the cytosol. 5 carboxy 2 oxohept 3 enedioate decarboxylation, no gene assigned.
- H2O + 2-Hydroxyhepta-2-4-dienedioate => 4-Hydroxy-2-ketopimelate in the cytosol. 2hh24dd hydratase, no gene assigned.
- 4-Hydroxy-2-ketopimelate => Pyruvate + Succinic semialdehyde in the cytosol. 4h2kpi Lyase (EC 4.1.2.52), no gene assigned.
- H+ + NADH + O2 + 4-Hydroxyphenylacetate => H2O + NAD+ + 3-4-Dihydroxyphenylacetate in the cytosol. 4 hydroxyphenylacetate 3 monooxygenase nadh (EC 1.14.14.9), encoded by WP_068336275.1.